MapMan bin: Redox homeostasis > ascorbate-based redox regulation > ascorbate metabolism > L-galactose biosynthesis pathway > L-galactose dehydrogenase (GalDH)
Species: Glycine max
Database: MapMan bin assignment (PLAZA 5.0)
Identifier: 10.5.6.1.7
Parent bin: Redox homeostasis > ascorbate-based redox regulation > ascorbate metabolism > L-galactose biosynthesis pathway

Genes assigned to this bin (1):
- LOC100809400 (L-galactose dehydrogenase)
